Organism: Homo sapiens
Modification: phosphorylation
Evidence: text mining, prediction, high-throughput screens or automatic expansion of pathway diagrams; not curated as such by hand; the effect may be indirect

Proteins and sites reported downstream:
- GJA1: Ser368 [REACH, Sparser; PMID 21630325]

Upstream protein: AGA
Protein name: N(4)-(beta-N-acetylglucosaminyl)-L-asparaginase